A KEGG organism pathway
Organism: Roseomonas marmotae (Prokaryotes > Bacteria > Alphaproteobacteria > Roseomonas)
Genes are placed on KEGG's reference pathway by orthology. The organism may not use every step.

## Reaction sequence 1
Step 1: Phosphatidylethanolamine => Phosphatidyl-N-methylethanolamine. S-Adenosyl-L-methionine + Phosphatidylethanolamine <=> S-Adenosyl-L-homocysteine + Phosphatidyl-N-methylethanolamine (R02056, EC 2.1.1.17). Catalysed by phosphatidylethanolamine/phosphatidyl-N-methylethanolamine N-methyltransferase: IAI58_00830.
Step 2: Phosphatidyl-N-methylethanolamine => Phosphatidyl-N-dimethylethanolamine. S-Adenosyl-L-methionine + Phosphatidyl-N-methylethanolamine <=> S-Adenosyl-L-homocysteine + Phosphatidyl-N-dimethylethanolamine (R03424, EC 2.1.1.71). Catalysed by phosphatidylethanolamine/phosphatidyl-N-methylethanolamine N-methyltransferase: IAI58_00830.
Step 3: Phosphatidyl-N-dimethylethanolamine => Phosphatidylcholine. S-Adenosyl-L-methionine + Phosphatidyl-N-dimethylethanolamine <=> S-Adenosyl-L-homocysteine + Phosphatidylcholine (R01320, EC 2.1.1.71). Catalysed by phosphatidylethanolamine/phosphatidyl-N-methylethanolamine N-methyltransferase: IAI58_00830.

## Reaction sequence 2
Step 1: Phosphatidate => CDP-diacylglycerol. CTP + Phosphatidate <=> Diphosphate + CDP-diacylglycerol (R01799, EC 2.7.7.41). Catalysed by phosphatidate cytidylyltransferase: IAI58_09865.
Step 2: CDP-diacylglycerol => Phosphatidylserine. CDP-diacylglycerol + L-Serine <=> CMP + Phosphatidylserine (R01800, EC 2.7.8.8). Catalysed by CDP-diacylglycerol---serine O-phosphatidyltransferase: IAI58_05545.
Step 3: Phosphatidylserine => Phosphatidylethanolamine. Phosphatidylserine <=> Phosphatidylethanolamine + CO2 (R02055, EC 4.1.1.65). Catalysed by phosphatidylserine decarboxylase: IAI58_05540.

## Further reactions
  Phosphatidylcholine => Phosphatidate. Phosphatidylcholine + H2O <=> Phosphatidate + Choline (R01310, EC 3.1.4.4). Catalysed by phospholipase D1/2: IAI58_11160.
  sn-Glycero-3-phosphocholine => sn-Glycerol 3-phosphate + Choline. sn-Glycero-3-phosphocholine + H2O <=> Choline + sn-Glycerol 3-phosphate (R01030, EC 3.1.4.46). Catalysed by glycerophosphoryl diester phosphodiesterase: IAI58_10895.
  sn-Glycerol 3-phosphate <=> Glycerone phosphate. sn-Glycerol 3-phosphate + NAD+ <=> Glycerone phosphate + NADH + H+ (R00842, EC 1.1.1.94). Catalysed by glycerol-3-phosphate dehydrogenase (NAD(P)+): IAI58_07625.
  1-Acyl-sn-glycerol 3-phosphate => Phosphatidate. Phosphatidate + CoA <=> 1-Acyl-sn-glycerol 3-phosphate + Acyl-CoA (R02241, EC 2.3.1.51). Catalysed by 1-acyl-sn-glycerol-3-phosphate acyltransferase: IAI58_01485.
  sn-Glycerol 3-phosphate <=> Glycerone phosphate. sn-Glycerol 3-phosphate + NADP+ <=> Glycerone phosphate + NADPH + H+ (R00844, EC 1.1.1.94). Catalysed by glycerol-3-phosphate dehydrogenase (NAD(P)+): IAI58_07625.
  sn-Glycerol 3-phosphate => CDP-glycerol. CTP + sn-Glycerol 3-phosphate <=> Diphosphate + CDP-glycerol (R00856, EC 2.7.7.39). Catalysed by glycerol-3-phosphate cytidylyltransferase: IAI58_01805.
  sn-Glycerol 3-phosphate => 1-Acyl-sn-glycerol 3-phosphate. Acyl phosphate + sn-Glycerol 3-phosphate <=> 1-Acyl-sn-glycerol 3-phosphate + Orthophosphate (R12241, EC 2.3.1.275). Catalysed by acyl phosphate:glycerol-3-phosphate acyltransferase: plsY (IAI58_11685).
  Phosphatidylethanolamine => Phosphatidate. Phosphatidylethanolamine + H2O <=> Ethanolamine + Phosphatidate (R02051, EC 3.1.4.4). Catalysed by phospholipase D1/2: IAI58_11160.
  Ethanolamine <=> Acetaldehyde. Ethanolamine <=> Acetaldehyde + Ammonia (R00749, EC 4.3.1.7). Catalysed by ethanolamine ammonia-lyase large subunit: IAI58_11560; ethanolamine ammonia-lyase small subunit: eutC (IAI58_11555).
  sn-Glycero-3-phosphoethanolamine => Ethanolamine + sn-Glycerol 3-phosphate. sn-Glycero-3-phosphoethanolamine + H2O <=> Ethanolamine + sn-Glycerol 3-phosphate (R01470, EC 3.1.4.46). Catalysed by glycerophosphoryl diester phosphodiesterase: IAI58_10895.
  CDP-diacylglycerol => Phosphatidylglycerophosphate. CDP-diacylglycerol + sn-Glycerol 3-phosphate <=> CMP + Phosphatidylglycerophosphate (R01801, EC 2.7.8.5). Catalysed by CDP-diacylglycerol---glycerol-3-phosphate 3-phosphatidyltransferase: pgsA (IAI58_09285).
  Phosphatidylglycerophosphate => Phosphatidylglycerol. Phosphatidylglycerophosphate + H2O <=> Phosphatidylglycerol + Orthophosphate (R02029, EC 3.1.3.27). Catalysed by phosphatidylglycerophosphatase A: IAI58_10005.
  CDP-diacylglycerol + Phosphatidylglycerol => Cardiolipin. Phosphatidylglycerol + CDP-diacylglycerol <=> Cardiolipin + CMP (R02030, EC 2.7.8.41). Catalysed by cardiolipin synthase (CMP-forming): IAI58_01695.
  Phosphatidylglycerol => Cardiolipin. Phosphatidylglycerol + Phosphatidylethanolamine <=> Cardiolipin + Ethanolamine (R11062, EC 2.7.8.-). Catalysed by cardiolipin synthase C: IAI58_00710.

## Compounds on the reference map, across all species
Acyl-CoA; L-Serine; Acetaldehyde; sn-Glycerol 3-phosphate; Glycerone phosphate; Choline; Phosphatidylcholine; Ethanolamine; CDP-diacylglycerol; CDP-choline; Phosphatidylglycerol; Ethanolamine phosphate; Phosphatidylethanolamine; Phosphatidate; CDP-glycerol; CDP-ethanolamine; Choline phosphate; sn-Glycerol 1-phosphate; 1,2-Diacyl-sn-glycerol; sn-Glycero-3-phosphocholine; 1-Acyl-sn-glycerol 3-phosphate; 1-Phosphatidyl-D-myo-inositol; N-Methylethanolamine phosphate; sn-Glycero-3-phosphoethanolamine; Phosphatidyl-N-methylethanolamine; Acetylcholine; Phosphatidylserine; Acylglycerone phosphate; 1-Acylglycerophosphoinositol; L-Serine-phosphoethanolamine; Phosphatidylglycerophosphate; 2-Acyl-sn-glycerol 3-phosphate; 1-Acyl-sn-glycero-3-phosphocholine; 2-Acyl-sn-glycero-3-phosphocholine; Phosphatidyl-N-dimethylethanolamine; 1-Acyl-sn-glycero-3-phosphoethanolamine; 3-(O-Geranylgeranyl)-sn-glycerol 1-phosphate; 2,3-Bis-(O-geranylgeranyl)-sn-glycerol 1-phosphate; 2-Acyl-sn-glycero-3-phosphoethanolamine; 2-Acyl-sn-glycero-3-phosphoserine; Aminoacyl-phosphatidylglycerol; Cardiolipin; Triethanolamine; Diethanolamine; Phosphodimethylethanolamine; CDP-2,3-bis-(O-geranylgeranyl)-sn-glycerol; 1-Acyl-sn-glycero-3-phosphoserine; 1-Acyl-sn-glycero-3-phosphoglycerol; Monolysocardiolipin; Diacylglycerylhomoserine; Diacylglyceryl-N,N,N-trimethylhomoserine; 2,3-Bis-(O-geranylgeranyl)-sn-glycero-1-phospho-L-serine; 2,3-Bis-(O-phytanyl)-sn-glycerol 1-phosphate; Heptaprenylglyceryl phosphate; Heptaprenylglycerol; Diacetylheptaprenylglycerol

This pathway is Glycerophospholipid metabolism - Roseomonas marmotae.
KEGG pathway rmt00564
Class: Metabolism > Lipid metabolism

## Modules complete in this genome
  Phosphatidylcholine (PC) biosynthesis, PE => PC (M00091)
  Phosphatidylethanolamine (PE) biosynthesis, PA => PS => PE (M00093)

## Related pathways
  Glycolysis / Gluconeogenesis; Glycine, serine and threonine metabolism; Glycerolipid metabolism; Inositol phosphate metabolism; Pyruvate metabolism
